L-lysine biosynthesis via DAP pathway in Gelidibacter algens

Class: Amino-acid biosynthesis. Proteins placed by automatic annotation (unreviewed entries).

Sub-pathway: (S)-tetrahydrodipicolinate from L-aspartate
Step 1 of 4: aspartate kinase (EC 2.7.2.4). Genes: LX77_01287 (A0A1A7R4G1), LX77_01215 (A0A327S9R4)
  L-aspartate + ATP = 4-phospho-L-aspartate + ADP [RHEA:23776]
Step 1 of 4: aspartate kinase (EC 2.7.2.4); homoserine dehydrogenase (EC 1.1.1.3). Genes: LX77_02492 (A0A1A7QPM9), LX77_00828 (A0A1A7QZN5)
  L-aspartate + ATP = 4-phospho-L-aspartate + ADP [RHEA:23776]
  L-homoserine + NADP(+) = L-aspartate 4-semialdehyde + NADPH + H(+) [RHEA:15761]
  L-homoserine + NAD(+) = L-aspartate 4-semialdehyde + NADH + H(+) [RHEA:15757]
Step 2 of 4: aspartate-semialdehyde dehydrogenase (EC 1.2.1.11). Genes: asd (LX77_01163, A0A1A7R345)
  L-aspartate 4-semialdehyde + phosphate + NADP(+) = 4-phospho-L-aspartate + NADPH + H(+) [RHEA:24284]
Step 3 of 4: 4-hydroxy-tetrahydrodipicolinate synthase (EC 4.3.3.7). Genes: dapA (LX77_01858, A0A1A7R1X5)
  L-aspartate 4-semialdehyde + pyruvate = (2S,4S)-4-hydroxy-2,3,4,5-tetrahydrodipicolinate + H2O + H(+) [RHEA:34171]
Step 4 of 4: 4-hydroxy-tetrahydrodipicolinate reductase (EC 1.17.1.8). Genes: dapB (LX77_01581, A0A1A7R342)
  (S)-2,3,4,5-tetrahydrodipicolinate + NAD(+) + H2O = (2S,4S)-4-hydroxy-2,3,4,5-tetrahydrodipicolinate + NADH + H(+) [RHEA:35323]
  (S)-2,3,4,5-tetrahydrodipicolinate + NADP(+) + H2O = (2S,4S)-4-hydroxy-2,3,4,5-tetrahydrodipicolinate + NADPH + H(+) [RHEA:35331]

Sub-pathway: DL-2,6-diaminopimelate from LL-2,6-diaminopimelate
Step 1 of 1: diaminopimelate epimerase (EC 5.1.1.7). Genes: dapF (LX77_01881, A0A1A7R660)
  (2S,6S)-2,6-diaminopimelate = meso-2,6-diaminopimelate [RHEA:15393]

Sub-pathway: L-lysine from DL-2,6-diaminopimelate
Step 1 of 1: diaminopimelate decarboxylase (EC 4.1.1.20). Genes: lysA (LX77_01657, A0A1A7QYZ6)
  meso-2,6-diaminopimelate + H(+) = L-lysine + CO2 [RHEA:15101]
